Pcamemberti (Penicillium-GEMs): Exchange and demand reactions
Organism: Penicillium camemberti
13 reactions.

Boundary reactions, CCO-EXTRACELLULAR, leaves the system: 2-OXOBUT-3-ENANOATE_CCO-EXTRACELLULAR no name; H2O; biomass extracellular.

Boundary reactions, CCO-EXTRACELLULAR, both ways: sulfur extracellular; pimelate boundary; Pi_CCO-EXTRACELLULAR no name; Iron 2 extracellular; phosphate extracellular; ammonia; thiamine.

Boundary reactions, CCO-EXTRACELLULAR, enters the system: alpha-D-glucopyranose; oxygen.

Boundary reactions, CCO-EXTRACELLULAR, closed by default: sulfate.